A KEGG organism pathway
Organism: Chryseobacterium suipulveris (Prokaryotes > Bacteria > Bacteroidota > Chryseobacterium)
The steps and any description are KEGG's general ones. This genome's genes are matched to them by orthology.
Only part of this genome's gene assignments is listed here.

## Reaction sequence 1 (genes listed for only part of it)
1) L-Glutamate => L-Glutamyl-tRNA(Glu). tRNA(Glu) + L-Glutamate + ATP <=> L-Glutamyl-tRNA(Glu) + Diphosphate + AMP (R05578, EC 6.1.1.17, 6.1.1.24). Catalysed by glutamyl-tRNA synthetase: gltX (MTP09_11630).
2) L-Glutamyl-tRNA(Glu) => (S)-4-Amino-5-oxopentanoate. L-Glutamyl-tRNA(Glu) + NADPH + H+ <=> (S)-4-Amino-5-oxopentanoate + tRNA(Glu) + NADP+ (R04109, EC 1.2.1.70). Catalysed by glutamyl-tRNA reductase: hemA (MTP09_00870).
3) (S)-4-Amino-5-oxopentanoate => 5-Aminolevulinate. 5-Aminolevulinate <=> (S)-4-Amino-5-oxopentanoate (R02272, EC 5.4.3.8). Catalysed by glutamate-1-semialdehyde 2,1-aminomutase: hemL (MTP09_11955).
4) 5-Aminolevulinate => Porphobilinogen. 2 5-Aminolevulinate <=> Porphobilinogen + 2 H2O (R00036, EC 4.2.1.24). Catalysed by porphobilinogen synthase: hemB (MTP09_03620).
5) Porphobilinogen => Hydroxymethylbilane. 4 Porphobilinogen + H2O <=> Hydroxymethylbilane + 4 Ammonia (R00084, EC 2.5.1.61). Catalysed by hydroxymethylbilane synthase: hemC (MTP09_00875).
6) Hydroxymethylbilane => Uroporphyrinogen III. Hydroxymethylbilane <=> Uroporphyrinogen III + H2O (R03165, EC 4.2.1.75). Catalysed by uroporphyrinogen-III synthase: MTP09_01470.
7) Uroporphyrinogen III => Coproporphyrinogen III. Uroporphyrinogen III <=> Coproporphyrinogen III + 4 CO2 (R03197, EC 4.1.1.37). Catalysed by uroporphyrinogen decarboxylase: hemE (MTP09_00885).
8) Coproporphyrinogen III => Protoporphyrinogen IX. Coproporphyrinogen III + 2 S-Adenosyl-L-methionine <=> Protoporphyrinogen IX + 2 CO2 + 2 L-Methionine + 2 5'-Deoxyadenosine (R06895, EC 1.3.98.3). Catalysed by oxygen-independent coproporphyrinogen III oxidase: hemN (MTP09_04390).
9) Protoporphyrinogen IX => Protoporphyrin. Reaction R03222 or R09489 or R12605.
10) Protoporphyrin => Heme. Protoporphyrin + Fe2+ <=> Heme + 2 H+ (R00310, EC 4.98.1.1). Catalysed by protoporphyrin/coproporphyrin ferrochelatase: hemH (MTP09_02295).

## Further reactions
- Cob(II)yrinate a,c diamide => Adenosyl cobyrinate a,c diamide. 2 ATP + 2 Cob(II)yrinate a,c diamide + [Reduced NADPH---hemoprotein reductase] <=> 2 Triphosphate + 2 Adenosyl cobyrinate a,c diamide + [Oxidized NADPH---hemoprotein reductase] (R12184, EC 2.5.1.17). Catalysed by cob(I)alamin adenosyltransferase: MTP09_12110.
- Coproporphyrin III => Fe-coproporphyrin III. Fe-coproporphyrin III + 2 H+ <=> Coproporphyrin III + Fe2+ (R11329, EC 4.99.1.9). Catalysed by protoporphyrin/coproporphyrin ferrochelatase: hemH.
- Cob(I)yrinate a,c diamide => Adenosyl cobyrinate a,c diamide. Cob(I)yrinate a,c diamide + ATP <=> Adenosyl cobyrinate a,c diamide + Triphosphate (R05220, EC 2.5.1.17). Catalysed by cob(I)alamin adenosyltransferase: MTP09_12110.
- Uroporphyrinogen I => Coproporphyrinogen I. Uroporphyrinogen I <=> Coproporphyrinogen I + 4 CO2 (R04972, EC 4.1.1.37). Catalysed by uroporphyrinogen decarboxylase: hemE.
- Cob(I)alamin => Cobamide coenzyme. ATP + Cob(I)alamin <=> Triphosphate + Cobamide coenzyme (R01492, EC 2.5.1.17). Catalysed by cob(I)alamin adenosyltransferase: MTP09_12110.
- Cobinamide => Adenosyl cobinamide. ATP + Cobinamide <=> Triphosphate + Adenosyl cobinamide (R07268, EC 2.5.1.17). Catalysed by cob(I)alamin adenosyltransferase: MTP09_12110.

This pathway is Porphyrin metabolism - Chryseobacterium suipulveris.
KEGG pathway csup00860
Class: Metabolism > Metabolism of cofactors and vitamins
